Starch and sucrose metabolism in unclassified Atopobiaceae (metagenomic species pangenome msp_1142)
Subsystem of Gut microbiome atlas model msp_1142, a genome-scale metabolic model of unclassified Atopobiaceae (metagenomic species pangenome msp_1142). It holds 14 reactions.
The model file names no subsystems; reactions are grouped by the subsystem or pathway that their identifiers have in BiGG, VMH, KEGG or MetaCyc, so a group may be only a fragment of its pathway.

1. beta-D-Glucoside glucohydrolase (rxn00020), EC 3.2.1.21
   H2O + CELB => 2 beta-D-Glucose  (cytosol)

2. 1,4-beta-D-Glucan glucohydrolase (rxn00222), EC 3.2.1.74, 3.2.1.21
   H2O + CELB => 2 D-Glucose  (cytosol)

3. Amylomaltase (maltotriose) (rxn08126), EC 2.4.1.25
   Maltose + Amylotriose <=> D-Glucose + Maltotetraose  (cytosol)

4. Amylomaltase (maltotetraose) (rxn08127), EC 2.4.1.25
   Maltose + Maltotetraose <=> D-Glucose + Maltopentaose  (cytosol)

5. Amylomaltase (maltopentaose) (rxn08128), EC 2.4.1.25
   Maltose + Maltopentaose <=> D-Glucose + Maltohexaose  (cytosol)

6. beta-D-Glucose 1-phosphate 1,6-phosphomutase (rxn01967), EC 5.4.2.6
   beta-D-Glucose 1-phosphate <=> beta-D-Glucose 6-phosphate  (cytosol)

7. Protein-N(pai)-phosphohistidine:sugar N(pai)-phosphotransferase (rxn05899), EC 2.7.1.69
   H+ + Sucrose + Protein N-pros-phosphohistidine => 6-Phosphosucrose + Protein histidine  (cytosol)

8. 1,4-alpha-D-Glucan:orthophosphate alpha-D-glucosyltransferase (rxn06096), EC 2.4.1.1
   Phosphate + H+ + Starch <=> Glucose-1-phosphate + Amylose  (cytosol)

9. ATP:alpha-D-glucose-1-phosphate adenyltransferase (rxn00695), EC 2.7.7.27
   ATP + Glucose-1-phosphate <=> PPi + ADPglucose  (cytosol)

10. Cyclomaltodextrin dextrin-hydrolase (decyclizing) (rxn06316), EC 3.2.1.54
   H2O + Cyclomaltodextrin => Maltodextrin  (cytosol)

11. D-Glucoside glucohydrolase (rxn06403), EC 3.2.1.21
   H2O + D-Glucoside => D-Glucose + ROH  (cytosol)

12. 1,4-alpha-D-Glucan maltohydrolase (rxn06097), EC 3.2.1.2
   Starch => 4 D-Glucose + Maltose  (cytosol)

13. alpha-D-Glucoside glucohydrolase (rxn00022), EC 3.2.1.20
   H2O + Maltose => 2 D-Glucose  (cytosol)

14. Protein-N(pai)-phosphohistidine:sugar N(pai)-phosphotransferase (rxn06592), EC 2.7.1.69
   H+ + Maltose + Protein N-pros-phosphohistidine => maltose-6-phosphate + Protein histidine  (cytosol)